Pathway: Phosphatidylinositol signaling system - Podarcis muralis (common wall lizard)
KEGG pathway pmua04070
Organism: Podarcis muralis (common wall lizard) (Eukaryotes > Animals > Reptiles > Squamata)
Derived from the reference map by orthology, which does not show that the pathway is active here.
Class: Environmental Information Processing > Signal transduction

Reactions:
  1D-myo-Inositol 3-phosphate => myo-Inositol. 1D-myo-Inositol 3-phosphate + H2O <=> myo-Inositol + Orthophosphate (R01187, EC 3.1.3.25). Catalysed by myo-inositol-1(or 4)-monophosphatase: IMPA2 (114600755), IMPA1 (114600468).
  myo-Inositol + CDP-diacylglycerol => 1-Phosphatidyl-D-myo-inositol. CDP-diacylglycerol + myo-Inositol <=> CMP + 1-Phosphatidyl-D-myo-inositol (R01802, EC 2.7.8.11). Catalysed by CDP-diacylglycerol--inositol 3-phosphatidyltransferase: CDIPT (114582171).
  1-Phosphatidyl-D-myo-inositol => 1,2-Diacyl-sn-glycerol + Inositol 1-phosphate. 1-Phosphatidyl-D-myo-inositol + H2O <=> Inositol 1-phosphate + 1,2-Diacyl-sn-glycerol (R03332, EC 3.1.4.11). Catalysed by phosphatidylinositol phospholipase C, gamma-1: 114600186, PLCG1 (114599554); phosphatidylinositol phospholipase C, delta: PLCD1 (114607475), PLCD3 (114582375), PLCD4 (114603199); phosphatidylinositol phospholipase C, beta: PLCB1 (114593658), PLCB4 (114593659), PLCB2 (114593800), PLCB3 (114586167); phosphatidylinositol phospholipase C, gamma-2: PLCG2 (114601931); phosphatidylinositol phospholipase C, epsilon: PLCE1 (114597322); phosphatidylinositol phospholipase C, zeta: 114605593, 114605595.
  Inositol 1-phosphate => myo-Inositol. Inositol 1-phosphate + H2O <=> myo-Inositol + Orthophosphate (R01185, EC 3.1.3.25). Catalysed by myo-inositol-1(or 4)-monophosphatase: IMPA2, IMPA1.
  1,2-Diacyl-sn-glycerol => Phosphatidate. ATP + 1,2-Diacyl-sn-glycerol <=> ADP + Phosphatidate (R02240, EC 2.7.1.107). Catalysed by diacylglycerol kinase (ATP): DGKE (114587312), DGKZ (114596017), DGKD (114597652), DGKI (114605457), DGKG (114597697), DGKB (114607463), DGKQ (114587919), DGKA (114587714), DGKH (114601069).
  Phosphatidate => CDP-diacylglycerol. CTP + Phosphatidate <=> Diphosphate + CDP-diacylglycerol (R01799, EC 2.7.7.41). Catalysed by phosphatidate cytidylyltransferase: CDS2 (114602692), CDS1 (114604008).
  1-Phosphatidyl-D-myo-inositol => 1-Phosphatidyl-1D-myo-inositol 4-phosphate. ATP + 1-Phosphatidyl-D-myo-inositol <=> ADP + 1-Phosphatidyl-1D-myo-inositol 4-phosphate (R03361, EC 2.7.1.67). Catalysed by phosphatidylinositol 4-kinase A: PI4KA (114586782); phosphatidylinositol 4-kinase type 2: PI4K2A (114597587), PI4K2B (114603989); phosphatidylinositol 4-kinase B: PI4KB (114586432).
  1-Phosphatidyl-1D-myo-inositol 4-phosphate => 1-Phosphatidyl-D-myo-inositol 4,5-bisphosphate. ATP + 1-Phosphatidyl-1D-myo-inositol 4-phosphate <=> ADP + 1-Phosphatidyl-D-myo-inositol 4,5-bisphosphate (R03469, EC 2.7.1.68). Catalysed by 1-phosphatidylinositol-4-phosphate 5-kinase: PIP5K1A (114586075), PIP5K1C (114588245), PIP5K1B (114606114).
  1-Phosphatidyl-D-myo-inositol 4,5-bisphosphate => D-myo-Inositol 1,4,5-trisphosphate + 1,2-Diacyl-sn-glycerol. 1-Phosphatidyl-D-myo-inositol 4,5-bisphosphate + H2O <=> D-myo-Inositol 1,4,5-trisphosphate + 1,2-Diacyl-sn-glycerol (R03435, EC 3.1.4.11). Catalysed by phosphatidylinositol phospholipase C, gamma-1: 114600186, PLCG1; phosphatidylinositol phospholipase C, delta: PLCD1, PLCD3, PLCD4; phosphatidylinositol phospholipase C, beta: PLCB1, PLCB4, PLCB2, PLCB3; phosphatidylinositol phospholipase C, gamma-2: PLCG2; phosphatidylinositol phospholipase C, epsilon: PLCE1; phosphatidylinositol phospholipase C, zeta: 114605593, 114605595.
  D-myo-Inositol 1,4,5-trisphosphate => 1D-myo-Inositol 1,4-bisphosphate. D-myo-Inositol 1,4,5-trisphosphate + H2O <=> 1D-myo-Inositol 1,4-bisphosphate + Orthophosphate (R03394, EC 3.1.3.56). Catalysed by inositol polyphosphate 5-phosphatase INPP5A: INPP5A (114597360).
  1D-myo-Inositol 1,4-bisphosphate => myo-Inositol 4-phosphate. 1D-myo-Inositol 1,3,4-trisphosphate + H2O <=> D-myo-Inositol 3,4-bisphosphate + Orthophosphate (R03427, EC 3.1.3.57). Catalysed by inositol polyphosphate 1-phosphatase: INPP1 (114592953).
  myo-Inositol 4-phosphate => myo-Inositol. myo-Inositol 4-phosphate + H2O <=> myo-Inositol + Orthophosphate (R01186, EC 3.1.3.25). Catalysed by myo-inositol-1(or 4)-monophosphatase: IMPA2, IMPA1.
  D-myo-Inositol 1,4,5-trisphosphate => 1D-myo-Inositol 1,3,4,5-tetrakisphosphate. ATP + D-myo-Inositol 1,4,5-trisphosphate <=> ADP + 1D-myo-Inositol 1,3,4,5-tetrakisphosphate (R03433, EC 2.7.1.127). Catalysed by 1D-myo-inositol-triphosphate 3-kinase: ITPKB (114594605), ITPKA (114594112), 114587133, ITPKC (114603178).
  1D-myo-Inositol 1,3,4,5-tetrakisphosphate => 1D-myo-Inositol 1,3,4-trisphosphate. 1D-myo-Inositol 1,3,4,5-tetrakisphosphate + H2O <=> 1D-myo-Inositol 1,3,4-trisphosphate + Orthophosphate (R03430, EC 3.1.3.56). Catalysed by inositol polyphosphate 5-phosphatase INPP5A: INPP5A.
  1D-myo-Inositol 1,3,4-trisphosphate => D-myo-Inositol 3,4-bisphosphate. 1D-myo-Inositol 1,4-bisphosphate + H2O <=> myo-Inositol 4-phosphate + Orthophosphate (R03393, EC 3.1.3.57). Catalysed by inositol polyphosphate 1-phosphatase: INPP1.
  1D-myo-Inositol 1,3,4-trisphosphate => 1D-myo-Inositol 1,3,4,6-tetrakisphosphate. ATP + 1D-myo-Inositol 1,3,4-trisphosphate <=> ADP + 1D-myo-Inositol 1,3,4,6-tetrakisphosphate (R03429, EC 2.7.1.159). Catalysed by inositol-1,3,4-trisphosphate 5/6-kinase / inositol-tetrakisphosphate 1-kinase: ITPK1 (114590768).
  1D-myo-Inositol 1,3,4,6-tetrakisphosphate => 1D-myo-Inositol 1,3,4,5,6-pentakisphosphate. ATP + 1D-myo-Inositol 1,3,4,6-tetrakisphosphate <=> ADP + 1D-myo-Inositol 1,3,4,5,6-pentakisphosphate (R03478, EC 2.7.1.140). Catalysed by inositol-polyphosphate multikinase: IPMK (114597267).
  1D-myo-Inositol 1,3,4,5,6-pentakisphosphate => Phytic acid. Phytic acid + ADP <=> 1D-myo-Inositol 1,3,4,5,6-pentakisphosphate + ATP (R05202, EC 2.7.1.158). Catalysed by inositol-pentakisphosphate 2-kinase: IPPK (114591613).
  Phytic acid => 1-Diphosinositol pentakisphosphate. ATP + Phytic acid <=> ADP + 1-Diphosinositol pentakisphosphate (R05799, EC 2.7.4.24). Catalysed by inositol-hexakisphosphate/diphosphoinositol-pentakisphosphate 1-kinase: PPIP5K1 (114584122), PPIP5K2 (114606874).
  1-Diphosinositol pentakisphosphate => 1D-myo-Inositol 1,5-bis(diphosphate) 2,3,4,6-tetrakisphosphate. ATP + 1-Diphosinositol pentakisphosphate <=> ADP + 1D-myo-Inositol 1,5-bis(diphosphate) 2,3,4,6-tetrakisphosphate (R10548, EC 2.7.4.21). Catalysed by inositol-hexakisphosphate 5-kinase: IP6K1 (114591483), IP6K3 (114599229), IP6K2 (114591712).
  Phytic acid => 5-PP-InsP5. ATP + Phytic acid <=> ADP + 5-PP-InsP5 (R09087, EC 2.7.4.21). Catalysed by inositol-hexakisphosphate 5-kinase: IP6K1, IP6K3, IP6K2.
  5-PP-InsP5 => 1D-myo-Inositol 1,5-bis(diphosphate) 2,3,4,6-tetrakisphosphate. ATP + 5-PP-InsP5 <=> ADP + 1D-myo-Inositol 1,5-bis(diphosphate) 2,3,4,6-tetrakisphosphate (R08964, EC 2.7.4.24). Catalysed by inositol-hexakisphosphate/diphosphoinositol-pentakisphosphate 1-kinase: PPIP5K1, PPIP5K2.
  1D-myo-Inositol 1,3,4-trisphosphate => D-myo-Inositol 1,3-bisphosphate. 1D-myo-Inositol 1,3,4-trisphosphate + H2O <=> D-myo-Inositol 1,3-bisphosphate + Orthophosphate (R10950, EC 3.1.3.66). Catalysed by inositol polyphosphate-4-phosphatase: INPP4A (114596364), INPP4B (114603723).
  D-myo-Inositol 1,3-bisphosphate => Inositol 1-phosphate. D-myo-Inositol 1,3-bisphosphate + H2O <=> Inositol 1-phosphate + Orthophosphate (R03330, EC 3.1.3.64). Catalysed by myotubularin: MTM1 (114588988).
  1D-myo-Inositol 1,3,4,5-tetrakisphosphate => 1D-myo-Inositol 1,3,4,5,6-pentakisphosphate. ATP + 1D-myo-Inositol 1,3,4,5-tetrakisphosphate <=> ADP + 1D-myo-Inositol 1,3,4,5,6-pentakisphosphate (R10953, EC 2.7.1.151). Catalysed by inositol-polyphosphate multikinase: IPMK.
  D-myo-Inositol 1,4,5-trisphosphate => 1D-myo-Inositol 1,4,5,6-tetrakisphosphate. ATP + D-myo-Inositol 1,4,5-trisphosphate <=> ADP + 1D-myo-Inositol 1,4,5,6-tetrakisphosphate (R05800, EC 2.7.1.151). Catalysed by inositol-polyphosphate multikinase: IPMK.
  1D-myo-Inositol 1,4,5,6-tetrakisphosphate => 1D-myo-Inositol 1,3,4,5,6-pentakisphosphate. ATP + 1D-myo-Inositol 1,4,5,6-tetrakisphosphate <=> ADP + 1D-myo-Inositol 1,3,4,5,6-pentakisphosphate (R05801, EC 2.7.1.151). Catalysed by inositol-polyphosphate multikinase: IPMK.
  1-Phosphatidyl-D-myo-inositol 4,5-bisphosphate => 1-Phosphatidyl-1D-myo-inositol 4-phosphate. 1-Phosphatidyl-D-myo-inositol 4,5-bisphosphate + H2O <=> 1-Phosphatidyl-1D-myo-inositol 4-phosphate + Orthophosphate (R04404, EC 3.1.3.36). Catalysed by inositol polyphosphate 5-phosphatase INPP5B/F: INPP5B (114601753), OCRL (114588964); inositol polyphosphate 5-phosphatase INPP5E: INPP5E (114588931); synaptojanin: SYNJ2 (114594290), SYNJ1 (114596042).
  1-Phosphatidyl-1D-myo-inositol 4-phosphate => 1-Phosphatidyl-1D-myo-inositol 3,4-bisphosphate. ATP + 1-Phosphatidyl-1D-myo-inositol 4-phosphate <=> ADP + 1-Phosphatidyl-1D-myo-inositol 3,4-bisphosphate (R05795, EC 2.7.1.154). Catalysed by phosphatidylinositol-4-phosphate 3-kinase: PIK3C2B (114599287), PIK3C2A (114598648); phosphoinositide-3-kinase regulatory subunit alpha/beta/delta: PIK3R3 (114599062), PIK3R2 (114588236), PIK3R1 (114606162).
  1-Phosphatidyl-1D-myo-inositol 3,4-bisphosphate => 1-Phosphatidyl-1D-myo-inositol 3-phosphate. D-myo-Inositol 3,4-bisphosphate + H2O <=> 1D-myo-Inositol 3-phosphate + Orthophosphate (R04372, EC 3.1.3.66). Catalysed by inositol polyphosphate-4-phosphatase: INPP4A, INPP4B.
  1-Phosphatidyl-1D-myo-inositol 3-phosphate => 1-Phosphatidyl-D-myo-inositol. 1-Phosphatidyl-1D-myo-inositol 3-phosphate + H2O <=> 1-Phosphatidyl-D-myo-inositol + Orthophosphate (R03363, EC 3.1.3.64, 3.1.3.67). Catalysed by myotubularin: MTM1; phosphatidylinositol-3,4,5-trisphosphate 3-phosphatase and dual-specificity protein phosphatase PTEN: PTEN (114597278).
  1-Phosphatidyl-D-myo-inositol => 1-Phosphatidyl-1D-myo-inositol 3-phosphate. ATP + 1-Phosphatidyl-D-myo-inositol <=> ADP + 1-Phosphatidyl-1D-myo-inositol 3-phosphate (R03362, EC 2.7.1.137, 2.7.1.154). Catalysed by phosphatidylinositol 3-kinase: PIK3C3 (114606411); phosphatidylinositol-4-phosphate 3-kinase: PIK3C2B, PIK3C2A; phosphoinositide-3-kinase regulatory subunit alpha/beta/delta: PIK3R3, PIK3R2, PIK3R1.
  1-Phosphatidyl-1D-myo-inositol 3-phosphate => 1-Phosphatidyl-1D-myo-inositol 3,5-bisphosphate. ATP + 1-Phosphatidyl-1D-myo-inositol 3-phosphate <=> ADP + 1-Phosphatidyl-1D-myo-inositol 3,5-bisphosphate (R05802, EC 2.7.1.150). Catalysed by 1-phosphatidylinositol-3-phosphate 5-kinase: PIKFYVE (114581976).
  1-Phosphatidyl-1D-myo-inositol 3,5-bisphosphate => 1-Phosphatidyl-1D-myo-inositol 5-phosphate. 1-Phosphatidyl-1D-myo-inositol 3,5-bisphosphate + H2O <=> 1-Phosphatidyl-1D-myo-inositol 5-phosphate + Orthophosphate (R10928, EC 3.1.3.95). Catalysed by myotubularin: MTM1; myotubularin-related protein 1/2: MTMR2 (114595646), MTMR1 (114588826); myotubularin-related protein 3/4: MTMR3 (114586128), MTMR4 (114585500); myotubularin-related protein 6/7/8: MTMR8 (114588777), MTMR6 (114595740), MTMR7 (114604603); myotubularin-related protein 14: MTMR14 (114591944).
  1-Phosphatidyl-1D-myo-inositol 5-phosphate => 1-Phosphatidyl-D-myo-inositol 4,5-bisphosphate. ATP + 1-Phosphatidyl-1D-myo-inositol 5-phosphate <=> ADP + 1-Phosphatidyl-D-myo-inositol 4,5-bisphosphate (R05803, EC 2.7.1.149). Catalysed by 1-phosphatidylinositol-5-phosphate 4-kinase: PIP4K2A (114607041), PIP4K2B (114608062), PIP4K2C (114592941).
  1-Phosphatidyl-D-myo-inositol 4,5-bisphosphate => Phosphatidylinositol-3,4,5-trisphosphate. ATP + 1-Phosphatidyl-D-myo-inositol 4,5-bisphosphate <=> ADP + Phosphatidylinositol-3,4,5-trisphosphate (R04545, EC 2.7.1.153). Catalysed by phosphatidylinositol-4,5-bisphosphate 3-kinase catalytic subunit alpha/beta/delta: 114581855, PIK3CA (114598008), PIK3CB (114597773), PIK3CD (114602471); phosphoinositide-3-kinase regulatory subunit alpha/beta/delta: PIK3R3, PIK3R2, PIK3R1.
  Phosphatidylinositol-3,4,5-trisphosphate => 1-Phosphatidyl-D-myo-inositol 4,5-bisphosphate. Phosphatidylinositol-3,4,5-trisphosphate + H2O <=> 1-Phosphatidyl-D-myo-inositol 4,5-bisphosphate + Orthophosphate (R04513, EC 3.1.3.67). Catalysed by phosphatidylinositol-3,4,5-trisphosphate 3-phosphatase and dual-specificity protein phosphatase PTEN: PTEN.
  1-Phosphatidyl-D-myo-inositol 4,5-bisphosphate => 1-Phosphatidyl-1D-myo-inositol 5-phosphate. 1-Phosphatidyl-D-myo-inositol 4,5-bisphosphate + H2O <=> 1-Phosphatidyl-1D-myo-inositol 5-phosphate + Orthophosphate (R08981, EC 3.1.3.78). Catalysed by phosphatidylinositol-4,5-bisphosphate 4-phosphatase: PIP4P1 (114581602), PIP4P2 (114600438).
  Phosphatidylinositol-3,4,5-trisphosphate => 1-Phosphatidyl-1D-myo-inositol 3,4-bisphosphate. Phosphatidylinositol-3,4,5-trisphosphate + H2O <=> 1-Phosphatidyl-1D-myo-inositol 3,4-bisphosphate + Orthophosphate (R09827, EC 3.1.3.36, 3.1.3.86). Catalysed by inositol polyphosphate 5-phosphatase INPP5B/F: INPP5B, OCRL; phosphatidylinositol-3,4,5-trisphosphate 5-phosphatase 1: INPP5D (114597655); phosphatidylinositol-3,4,5-trisphosphate 5-phosphatase 2: INPPL1 (114595500); inositol polyphosphate 5-phosphatase INPP5E: INPP5E; synaptojanin: SYNJ2, SYNJ1.
  1-Phosphatidyl-1D-myo-inositol 3,4-bisphosphate => 1-Phosphatidyl-1D-myo-inositol 4-phosphate. 1-Phosphatidyl-1D-myo-inositol 3,4-bisphosphate + H2O <=> 1-Phosphatidyl-1D-myo-inositol 4-phosphate + Orthophosphate (R06875, EC 3.1.3.64). Catalysed by myotubularin: MTM1.
  1-Phosphatidyl-1D-myo-inositol 4-phosphate => 1,2-Diacyl-sn-glycerol + 1D-myo-Inositol 1,4-bisphosphate. 1-Phosphatidyl-1D-myo-inositol 4-phosphate + H2O <=> 1D-myo-Inositol 1,4-bisphosphate + 1,2-Diacyl-sn-glycerol (R10952, EC 3.1.4.11). Catalysed by phosphatidylinositol phospholipase C, gamma-1: 114600186, PLCG1; phosphatidylinositol phospholipase C, delta: PLCD1, PLCD3, PLCD4; phosphatidylinositol phospholipase C, beta: PLCB1, PLCB4, PLCB2, PLCB3; phosphatidylinositol phospholipase C, gamma-2: PLCG2; phosphatidylinositol phospholipase C, epsilon: PLCE1; phosphatidylinositol phospholipase C, zeta: 114605593, 114605595.
  1-Phosphatidyl-1D-myo-inositol 4-phosphate => 1-Phosphatidyl-D-myo-inositol. 1-Phosphatidyl-1D-myo-inositol 4-phosphate + H2O <=> 1-Phosphatidyl-D-myo-inositol + Orthophosphate (R11680, EC 3.1.3.-). Catalysed by phosphatidylinositol 4-phosphatase: SACM1L (114607089); phosphatidylinositol 4-phosphatase: INPP5F (114597428).
  1-Phosphatidyl-D-myo-inositol => 1-Phosphatidyl-1D-myo-inositol 5-phosphate. ATP + 1-Phosphatidyl-D-myo-inositol <=> ADP + 1-Phosphatidyl-1D-myo-inositol 5-phosphate (R10951, EC 2.7.1.150). Catalysed by 1-phosphatidylinositol-3-phosphate 5-kinase: PIKFYVE.

Other genes on the map:
  BPNT2 (114607226): inositol monophosphatase 3 isoform X1 [K15759; EC 3.1.3.7]
  ITPR1 (114591812): inositol 1,4,5-trisphosphate receptor type 1 isoform X1 [K04958]
  ITPR2 (114604922): inositol 1,4,5-trisphosphate receptor type 2 isoform X1 [K04959]
  ITPR3 (114599227): LOW QUALITY PROTEIN: inositol 1,4,5-trisphosphate receptor type 3 [K04960]
  PRKCA (114588142): protein kinase C alpha type isoform X1 [K02677; EC 2.7.11.13]
  PRKCB (114583925): protein kinase C beta type isoform X1 [K19662; EC 2.7.11.13]
  PRKCG (114581744): protein kinase C gamma type [K19663; EC 2.7.11.13]
  CALML4 (114583951): calmodulin-like protein 4 isoform X1 [K02183]
  CALML6 (114602546): calmodulin-like protein 6 isoform X1 [K02183]
  114587213: calmodulin [K02183]
  CALM2 (114594763): calmodulin-2 [K02183]
  114605532: calmodulin-A-like isoform X1 [K02183]
  114605533: calmodulin-like [K02183]
  CALM1 (114591081): calmodulin-1 isoform X1 [K02183]
  CALM3 (114603269): calmodulin-3 [K02183]

Compounds on the reference map, across all species:
Calcium cation; myo-Inositol; CDP-diacylglycerol; Phosphatidate; 1,2-Diacyl-sn-glycerol; Inositol 1-phosphate; 1-Phosphatidyl-D-myo-inositol; Phytic acid; 1D-myo-Inositol 1,4-bisphosphate; 1D-myo-Inositol 1,3,4-trisphosphate; D-myo-Inositol 1,4,5-trisphosphate; 1D-myo-Inositol 1,3,4,5-tetrakisphosphate; 1-Phosphatidyl-1D-myo-inositol 4-phosphate; 1D-myo-Inositol 1,3,4,5,6-pentakisphosphate; myo-Inositol 4-phosphate; 1D-myo-Inositol 3-phosphate; D-myo-Inositol 1,3-bisphosphate; D-myo-Inositol 3,4-bisphosphate; 1D-myo-Inositol 1,3,4,6-tetrakisphosphate; 1-Phosphatidyl-1D-myo-inositol 3-phosphate; 1-Phosphatidyl-D-myo-inositol 4,5-bisphosphate; Phosphatidylinositol-3,4,5-trisphosphate; 1-Diphosinositol pentakisphosphate; 5-PP-InsP5; 1-Phosphatidyl-1D-myo-inositol 3,4-bisphosphate; 1D-myo-Inositol 1,4,5,6-tetrakisphosphate; 1-Phosphatidyl-1D-myo-inositol 3,5-bisphosphate; 1-Phosphatidyl-1D-myo-inositol 5-phosphate; 1D-myo-Inositol 1,5-bis(diphosphate) 2,3,4,6-tetrakisphosphate

Related pathways:
  Calcium signaling pathway; Endocytosis; Focal adhesion
